Fatty acids biosynthesis in Temperatibacter marinus NBRC 110045

Genome GCF_031598375.1 (Alphaproteobacteria); 14 of 15 orthologous groups present.

- AccA, Acetyl-CoA carboxylase alpha subunit (COG0825; EC 6.4.1.2): QGN29_RS06160 (WP_310799821.1, 317 aa)
- AccB, Biotin carboxyl carrier protein (COG0511): QGN29_RS12095 (WP_310798125.1, 159 aa)
- AccC, Biotin carboxylase (COG0439; EC 6.3.4.14): QGN29_RS12100 (WP_310798126.1, 451 aa)
- AccD, Acetyl-CoA carboxylase beta subunit (COG0777; EC 6.4.1.2): QGN29_RS06070 (WP_310799803.1, 293 aa)
- FabD, Malonyl CoA-acyl carrier protein transacylase (COG0331; EC 2.3.1.39): QGN29_RS12410 (WP_310798188.1, 313 aa)
- FabH, 3-oxoacyl-[acyl-carrier-protein] synthase III (COG0332; EC 2.3.1.41;EC 2.3.1.180): QGN29_RS08270 (WP_310797381.1, 376 aa), QGN29_RS08275 (WP_310797382.1, 378 aa)
- FabG, 3-oxoacyl-[acyl-carrier-protein] reductase (COG1028; EC 1.1.1.100): QGN29_RS01330 (WP_310798852.1, 253 aa), QGN29_RS01375 (WP_310798860.1, 268 aa), QGN29_RS01385 (WP_310798862.1, 300 aa), QGN29_RS01470 (WP_310798882.1, 243 aa), QGN29_RS01970 (WP_310798981.1, 242 aa), QGN29_RS02040 (WP_310798995.1, 252 aa), QGN29_RS02115 (WP_310799010.1, 267 aa), QGN29_RS05710 (WP_310799731.1, 250 aa), QGN29_RS05755 (WP_310799740.1, 262 aa), QGN29_RS05810 (WP_310799751.1, 384 aa), QGN29_RS07045 (WP_310799991.1, 254 aa), QGN29_RS08675 (WP_310797460.1, 250 aa), QGN29_RS09675 (WP_310797650.1, 268 aa), QGN29_RS09685 (WP_310797652.1, 265 aa), QGN29_RS10370 (WP_310797782.1, 303 aa), QGN29_RS10385 (WP_310797785.1, 252 aa), QGN29_RS11265 (WP_310797963.1, 245 aa), QGN29_RS12150 (WP_310798136.1, 253 aa), QGN29_RS12405 (WP_310798187.1, 246 aa), QGN29_RS13635 (WP_310798424.1, 263 aa)
- FabI, Enoyl-[acyl-carrier-protein] reductase (COG0623; EC 1.3.1.9): QGN29_RS10325 (WP_310797773.1, 268 aa)
- FabB, 3-oxoacyl-[acyl-carrier-protein] synthase (COG0304; EC 2.3.1.41): QGN29_RS12395 (WP_310798185.1, 420 aa)
- PaaJ, Acetyl-CoA acetyltransferase (COG0183; EC 2.3.1.9): QGN29_RS06105 (WP_310799810.1, 401 aa), QGN29_RS06755 (WP_310799936.1, 406 aa), QGN29_RS09125 (WP_310797544.1, 393 aa), QGN29_RS12185 (WP_310798143.1, 392 aa)
- FadB, 3-hydroxyacyl-CoA dehydrogenase (COG1250; EC 1.1.1.35): QGN29_RS01360 (WP_310798857.1, 405 aa), QGN29_RS06100 (WP_310799809.1, 735 aa), QGN29_RS06365 (WP_310799861.1, 290 aa), QGN29_RS08180 (WP_310797364.1, 678 aa)
- CaiD, Enoyl-CoA hydratase/carnithine racemase (COG1024; EC 4.2.1.17;EC 4.2.1.149): QGN29_RS00610 (WP_310798701.1, 271 aa), QGN29_RS05360 (WP_310799659.1, 259 aa), QGN29_RS06090 (WP_310799807.1, 284 aa), QGN29_RS06100 (WP_310799809.1, 735 aa), QGN29_RS08015 (WP_310797332.1, 350 aa), QGN29_RS08180 (WP_310797364.1, 678 aa), QGN29_RS08185 (WP_310797365.1, 262 aa), QGN29_RS10960 (WP_310797902.1, 257 aa), QGN29_RS13385 (WP_310798375.1, 260 aa)
- CaiA, Acyl-CoA dehydrogenase (COG1960; EC 1.3.99.-): QGN29_RS00675 (WP_310798714.1, 380 aa), QGN29_RS01395 (WP_310798864.1, 598 aa), QGN29_RS01850 (WP_310798957.1, 392 aa), QGN29_RS03980 (WP_310799384.1, 429 aa), QGN29_RS06110 (WP_310799811.1, 598 aa), QGN29_RS08010 (WP_310797331.1, 379 aa), QGN29_RS09130 (WP_310797545.1, 364 aa), QGN29_RS09135 (WP_310797546.1, 391 aa), QGN29_RS09695 (WP_310797653.1, 411 aa), QGN29_RS10275 (WP_310797763.1, 598 aa), QGN29_RS12190 (WP_310798144.1, 375 aa), QGN29_RS13395 (WP_310798377.1, 388 aa)
- AcpP, Acyl carrier protein (COG0236): QGN29_RS10165 (WP_310797746.1, 79 aa), QGN29_RS12400 (WP_310798186.1, 76 aa)
Not found in this genome: FabA (COG0764)
